Organism: Xenorhabdus koppenhoeferi. Proteins placed by automatic annotation (unreviewed entries).

Sub-pathway: CDP-diacylglycerol from sn-glycerol 3-phosphate
Step 1 of 3: glycerol-3-phosphate 1-O-acyltransferase (EC 2.3.1.15). Genes: plsB (SAMN05421784_12250, A0A1I7IQ14)
  sn-glycerol 3-phosphate + an acyl-CoA = a 1-acyl-sn-glycero-3-phosphate + CoA [RHEA:15325]
Step 2 of 3: 1-acylglycerol-3-phosphate O-acyltransferase (EC 2.3.1.51). Genes: SAMN05421784_1341 (A0A1I7JJH1)
  a 1-acyl-sn-glycero-3-phosphate + an acyl-CoA = a 1,2-diacyl-sn-glycero-3-phosphate + CoA [RHEA:19709]
Step 3 of 3: phosphatidate cytidylyltransferase (EC 2.7.7.41). Genes: SAMN05421784_10547 (A0A1I7FSB8)
  a 1,2-diacyl-sn-glycero-3-phosphate + CTP + H(+) = a CDP-1,2-diacyl-sn-glycerol + diphosphate [RHEA:16229]

Pathway: CDP-diacylglycerol biosynthesis (phospholipid metabolism) in Xenorhabdus koppenhoeferi.
